Organism: Metarhizium robertsii ARSEF 23. Proteins placed by automatic annotation (unreviewed entries).

Sub-pathway: glutathione from L-cysteine and L-glutamate
Step 1 of 2: glutamate--cysteine ligase (EC 6.3.2.2). Genes: MAA_05600 (E9F001)
  L-cysteine + L-glutamate + ATP = gamma-L-glutamyl-L-cysteine + ADP + phosphate + H(+) [RHEA:13285]
Step 2 of 2: glutathione synthase (EC 6.3.2.3). Genes: MAA_05939 (E9F0Z0)
  gamma-L-glutamyl-L-cysteine + glycine + ATP = glutathione + ADP + phosphate + H(+) [RHEA:13557]

Not placed at a step:
Other members. Genes: MAA_05640 (E9F041)

Pathway: glutathione biosynthesis (sulfur metabolism) in Metarhizium robertsii ARSEF 23.
